Glycerolipid metabolism in Frieseomelitta varia

Class: Lipid metabolism. Proteins placed by automatic annotation (unreviewed entries).

Member: diacylglycerol kinase (ATP) (EC 2.7.1.107); ceramide kinase (EC 2.7.1.138); acylglycerol kinase (EC 2.7.1.94). Genes: E2986_00613 (A0A833RNL2)
  1,2-di-(9Z-octadecenoyl)-sn-glycerol + ATP = 1,2-di-(9Z-octadecenoyl)-sn-glycero-3-phosphate + ADP + H(+) [RHEA:40327]
  a 1,2-diacyl-sn-glycerol + ATP = a 1,2-diacyl-sn-glycero-3-phosphate + ADP + H(+) [RHEA:10272]
  a 1-acyl-sn-glycerol + ATP = a 1-acyl-sn-glycero-3-phosphate + ADP + H(+) [RHEA:33747]
  1-(5Z,8Z,11Z,14Z-eicosatetraenoyl)-sn-glycerol + ATP = 1-(5Z,8Z,11Z,14Z-eicosatetraenoyl)-sn-glycero-3-phosphate + ADP + H(+) [RHEA:43328]
  1-(9Z-octadecenoyl)-sn-glycerol + ATP = 1-(9Z-octadecenoyl)-sn-glycero-3-phosphate + ADP + H(+) [RHEA:41079]
  an N-acylsphing-4-enine + ATP = an N-acylsphing-4-enine 1-phosphate + ADP + H(+) [RHEA:17929]
  a 2-acylglycerol + ATP = a 2-acyl-sn-glycerol 3-phosphate + ADP + H(+) [RHEA:39847]
  1-hexadecanoyl-sn-glycerol + ATP = 1-hexadecanoyl-sn-glycero-3-phosphate + ADP + H(+) [RHEA:43308]
  N-(hexanoyl)sphing-4-enine + ATP = N-hexanoylsphing-4-enine 1-phosphate + ADP + H(+) [RHEA:43312]
  2-(5Z,8Z,11Z,14Z-eicosatetraenoyl)-glycerol + ATP = 2-(5Z,8Z,11Z,14Z-eicosatetraenoyl)-sn-glycero-3-phosphate + ADP + H(+) [RHEA:43316]
  a monoacylglycerol + ATP = a monoacyl-sn-glycero-3-phosphate + ADP + H(+) [RHEA:19293]
